Biosynthesis of unsaturated fatty acids - Bathycoccus prasinos
KEGG pathway bpg01040
Organism: Bathycoccus prasinos (Eukaryotes > Plants > Green algae > Mamiellophyceae)
Projected from a reference pathway through KEGG orthologs, so not all of it need apply to this organism.
Class: Metabolism > Lipid metabolism

beta-Oxidation, peroxisome, VLCFA (module M00861, partly present):
Step 1: (6Z,9Z,12Z,15Z,18Z,21Z)-Tetracosahexaenoyl-CoA => (2E,6Z,9Z,12Z,15Z,18Z,21Z)-Tetracosaheptaenoyl-CoA. (6Z,9Z,12Z,15Z,18Z,21Z)-Tetracosahexaenoyl-CoA + Oxygen <=> (2E,6Z,9Z,12Z,15Z,18Z,21Z)-Tetracosaheptaenoyl-CoA + Hydrogen peroxide (R07934, EC 1.3.3.6). Catalysed by acyl-CoA oxidase: Bathy01g02720, Bathy02g05180, Bathy07g02510.
Step 2: (2E,6Z,9Z,12Z,15Z,18Z,21Z)-Tetracosaheptaenoyl-CoA => (3R,6Z,9Z,12Z,15Z,18Z,21Z)-3-Hydroxytetracosahexaenoyl-CoA. Reaction R07935. No gene is listed for this step.
Step 3: (3R,6Z,9Z,12Z,15Z,18Z,21Z)-3-Hydroxytetracosahexaenoyl-CoA => (6Z,9Z,12Z,15Z,18Z,21Z)-3-Oxotetracosahexaenoyl-CoA. Reaction R07936. No gene is listed for this step.
Step 4: (6Z,9Z,12Z,15Z,18Z,21Z)-3-Oxotetracosahexaenoyl-CoA => (4Z,7Z,10Z,13Z,16Z,19Z)-Docosahexaenoyl-CoA. (4Z,7Z,10Z,13Z,16Z,19Z)-Docosahexaenoyl-CoA + Acetyl-CoA <=> CoA + (6Z,9Z,12Z,15Z,18Z,21Z)-3-Oxotetracosahexaenoyl-CoA (R07937, EC 2.3.1.16). Catalysed by acetyl-CoA acyltransferase 1: Bathy05g04770.
Step 5: New starting compound: (6Z,9Z,12Z,15Z,18Z)-Tetracosapentaenoyl-CoA => (2E,6Z,9Z,12Z,15Z,18Z)-Tetracosahexaenoyl-CoA. (6Z,9Z,12Z,15Z,18Z)-Tetracosapentaenoyl-CoA + Oxygen <=> (2E,6Z,9Z,12Z,15Z,18Z)-Tetracosahexaenoyl-CoA + Hydrogen peroxide (R07950, EC 1.3.3.6). Catalysed by acyl-CoA oxidase: Bathy01g02720, Bathy02g05180, Bathy07g02510.
Step 6: (2E,6Z,9Z,12Z,15Z,18Z)-Tetracosahexaenoyl-CoA => (3R,6Z,9Z,12Z,15Z,18Z)-3-Hydroxytetracosapentaenoyl-CoA. Reaction R07951. No gene is listed for this step.
Step 7: (3R,6Z,9Z,12Z,15Z,18Z)-3-Hydroxytetracosapentaenoyl-CoA => (6Z,9Z,12Z,15Z,18Z)-3-Oxotetracosapentaenoyl-CoA. Reaction R07952. No gene is listed for this step.
Step 8: (6Z,9Z,12Z,15Z,18Z)-3-Oxotetracosapentaenoyl-CoA => (4Z,7Z,10Z,13Z,16Z)-Docosapentaenoyl-CoA. (4Z,7Z,10Z,13Z,16Z)-Docosapentaenoyl-CoA + Acetyl-CoA <=> CoA + (6Z,9Z,12Z,15Z,18Z)-3-Oxotetracosapentaenoyl-CoA (R07953, EC 2.3.1.16). Catalysed by acetyl-CoA acyltransferase 1: Bathy05g04770.

Further reactions:
- Octadecanoyl-[acyl-carrier protein] => Oleoyl-[acyl-carrier protein]. Octadecanoyl-[acyl-carrier protein] + 2 Reduced ferredoxin + Oxygen + 2 H+ <=> Oleoyl-[acyl-carrier protein] + 2 Oxidized ferredoxin + 2 H2O (R03370, EC 1.14.19.2). Catalysed by acyl-[acyl-carrier protein] desaturase: Bathy08g02860.
- 3-Hydroxyoctadecanoyl-CoA => (2E)-Octadecenoyl-CoA. 3-Hydroxyoctadecanoyl-CoA <=> (2E)-Octadecenoyl-CoA + H2O (R07760, EC 4.2.1.134). Catalysed by very-long-chain (3R)-3-hydroxyacyl-CoA dehydratase: Bathy03g04510, Bathy04g02110.
- NADPH + H+ + (2E)-Octadecenoyl-CoA => Stearoyl-CoA. (2E)-Octadecenoyl-CoA + NADPH + H+ <=> Stearoyl-CoA + NADP+ (R07761, EC 1.3.1.93). Catalysed by very-long-chain enoyl-CoA reductase: Bathy07g01910.
- Stearoyl-CoA => Oleoyl-CoA. Stearoyl-CoA + 2 Ferrocytochrome b5 + Oxygen + 2 H+ <=> Oleoyl-CoA + 2 Ferricytochrome b5 + 2 H2O (R02222, EC 1.14.19.1). Catalysed by stearoyl-CoA desaturase (Delta-9 desaturase): Bathy06g03330.
- Linoleoyl-CoA => gamma-Linolenoyl-CoA. Linoleoyl-CoA + 2 Ferrocytochrome b5 + Oxygen + 2 H+ <=> gamma-Linolenoyl-CoA + 2 Ferricytochrome b5 + 2 H2O (R03814, EC 1.14.19.3). Catalysed by acyl-CoA 6-desaturase (Delta-6 desaturase): Bathy17g00650.
- (9Z,12Z,15Z)-Octadecatrienoyl-CoA => (6Z,9Z,12Z,15Z)-Octadecatetraenoyl-CoA. (9Z,12Z,15Z)-Octadecatrienoyl-CoA + 2 Ferrocytochrome b5 + Oxygen + 2 H+ <=> (6Z,9Z,12Z,15Z)-Octadecatetraenoyl-CoA + 2 Ferricytochrome b5 + 2 H2O (R07933, EC 1.14.19.3). Catalysed by acyl-CoA 6-desaturase (Delta-6 desaturase): Bathy17g00650.
- Oleoyl-CoA => (6Z,9Z)-Octadecadienoyl-CoA. Oleoyl-CoA + 2 Ferrocytochrome b5 + Oxygen + 2 H+ <=> (6Z,9Z)-Octadecadienoyl-CoA + 2 Ferricytochrome b5 + 2 H2O (R12167, EC 1.14.19.3). Catalysed by acyl-CoA 6-desaturase (Delta-6 desaturase): Bathy17g00650.
- (9Z,12Z,15Z,18Z,21Z)-Tetracosapentaenoyl-CoA => (6Z,9Z,12Z,15Z,18Z,21Z)-Tetracosahexaenoyl-CoA. (9Z,12Z,15Z,18Z,21Z)-Tetracosapentaenoyl-CoA + 2 Ferrocytochrome b5 + Oxygen + 2 H+ <=> (6Z,9Z,12Z,15Z,18Z,21Z)-Tetracosahexaenoyl-CoA + 2 Ferricytochrome b5 + 2 H2O (R11110, EC 1.14.19.3). Catalysed by acyl-CoA 6-desaturase (Delta-6 desaturase): Bathy17g00650.
- (9Z,12Z,15Z,18Z)-Tetracosatetraenoyl-CoA => (6Z,9Z,12Z,15Z,18Z)-Tetracosapentaenoyl-CoA. (9Z,12Z,15Z,18Z)-Tetracosatetraenoyl-CoA + 2 Ferrocytochrome b5 + Oxygen + 2 H+ <=> (6Z,9Z,12Z,15Z,18Z)-Tetracosapentaenoyl-CoA + 2 Ferricytochrome b5 + 2 H2O (R11111, EC 1.14.19.3). Catalysed by acyl-CoA 6-desaturase (Delta-6 desaturase): Bathy17g00650.
- Icosenoyl-CoA => (8Z,11Z)-Icosadienoyl-CoA. Icosenoyl-CoA + 2 Ferrocytochrome b5 + Oxygen + 2 H+ <=> (8Z,11Z)-Icosadienoyl-CoA + 2 Ferricytochrome b5 + 2 H2O (R12168, EC 1.14.19.3). Catalysed by acyl-CoA 6-desaturase (Delta-6 desaturase): Bathy17g00650.
- (11Z,14Z,17Z)-Icosatrienoyl-CoA => (8Z,11Z,14Z,17Z)-Icosatetraenoyl-CoA. (11Z,14Z,17Z)-Icosatrienoyl-CoA + 2 Ferrocytochrome b5 + Oxygen + 2 H+ <=> (8Z,11Z,14Z,17Z)-Icosatetraenoyl-CoA + 2 Ferricytochrome b5 + 2 H2O (R12170, EC 1.14.19.3). Catalysed by acyl-CoA 6-desaturase (Delta-6 desaturase): Bathy17g00650.
- (11Z,14Z)-Icosadienoyl-CoA => 8,11,14-Eicosatrienoyl-CoA. (11Z,14Z)-Icosadienoyl-CoA + 2 Ferrocytochrome b5 + Oxygen + 2 H+ <=> 8,11,14-Eicosatrienoyl-CoA + 2 Ferricytochrome b5 + 2 H2O (R12171, EC 1.14.19.3). Catalysed by acyl-CoA 6-desaturase (Delta-6 desaturase): Bathy17g00650.
- Palmitoyl-CoA => Sapienoyl-CoA. Palmitoyl-CoA + 2 Ferrocytochrome b5 + Oxygen + 2 H+ <=> Sapienoyl-CoA + 2 Ferricytochrome b5 + 2 H2O (R12172, EC 1.14.19.3). Catalysed by acyl-CoA 6-desaturase (Delta-6 desaturase): Bathy17g00650.
- Palmitoyl-CoA => Palmitoleoyl-CoA. Palmitoyl-CoA + 2 Ferrocytochrome b5 + Oxygen + 2 H+ <=> Palmitoleoyl-CoA + 2 Ferricytochrome b5 + 2 H2O (R12173, EC 1.14.19.1). Catalysed by stearoyl-CoA desaturase (Delta-9 desaturase): Bathy06g03330.

Other genes on the map:
- Bathy14g02650: hypothetical protein [K10249; EC 2.3.1.199]
- Bathy10g01990: hypothetical protein [K10244; EC 2.3.1.199]
